A KEGG organism pathway
Organism: Pectobacterium polonicum (Prokaryotes > Bacteria > Enterobacteria > Pectobacterium)
Genes are placed on KEGG's reference pathway by orthology. The organism may not use every step.
Only part of this genome's gene assignments is listed here.

## Reactions
- Selenate => Adenylyl selenate. ATP + Selenate <=> Diphosphate + Adenylyl selenate (R04929, EC 2.7.7.4). Catalysed by sulfate adenylyltransferase subunit 1: cysN (LW347_17050); sulfate adenylyltransferase subunit 2: cysD (LW347_17055).
- L-Selenocysteine => L-Selenocystathionine. O-Phosphorylhomoserine + L-Selenocysteine <=> L-Selenocystathionine + Orthophosphate (R04944, EC 2.5.1.48). Catalysed by cystathionine gamma-synthase: metB (LW347_00910).
- L-Selenocystathionine => Selenohomocysteine. L-Selenocystathionine + H2O <=> Selenohomocysteine + Ammonia + Pyruvate (R04941, EC 4.4.1.13). Catalysed by cysteine-S-conjugate beta-lyase: metC (LW347_02055), metC (LW347_04425); cysteine-S-conjugate beta-lyase: LW347_04895.
- Selenohomocysteine => L-Selenomethionine. Selenohomocysteine + 5-Methyltetrahydropteroyltri-L-glutamate <=> L-Selenomethionine + Tetrahydropteroyltri-L-glutamate (R09365, EC 2.1.1.13, 2.1.1.14). Catalysed by 5-methyltetrahydrofolate--homocysteine methyltransferase: metH (LW347_19175); 5-methyltetrahydropteroyltriglutamate--homocysteine methyltransferase: LW347_14800, metE (LW347_20705).
- L-Selenomethionine => Selenomethionyl-tRNA(Met). ATP + L-Selenomethionine + tRNA(Met) <=> AMP + Diphosphate + Selenomethionyl-tRNA(Met) (R04773, EC 6.1.1.10). Catalysed by methionyl-tRNA synthetase: metG (LW347_07080).
- L-Selenocysteine => L-Selenocystathionine. O-Succinyl-L-homoserine + L-Selenocysteine <=> L-Selenocystathionine + Succinate (R04946, EC 2.5.1.48). Catalysed by cystathionine gamma-synthase: metB.
- Selenite => Hydrogen selenide. Hydrogen selenide + 3 NADP+ + 3 H2O <=> Selenite + 3 NADPH + 5 H+ (R03596, EC 1.8.1.9). Catalysed by thioredoxin reductase (NADPH): trxB (LW347_08985).
- Methylselenic acid => Methaneselenol. 2 NADPH + 2 H+ + Methylselenic acid <=> 2 NADP+ + 2 H2O + Methaneselenol (R09372, EC 1.8.1.9). Catalysed by thioredoxin reductase (NADPH): trxB.

This pathway is Selenocompound metabolism - Pectobacterium polonicum.
KEGG pathway ppoo00450
Class: Metabolism > Metabolism of other amino acids
